Organism: Arabidopsis lyrata
Source: PlantRegMap (part 3 of 3)
Method: promoter scan with the factor's binding motif, no further support

Genes with the motif in their promoter, continued:
913994 914000 914004 914011 914012 914024 914026 914030 914035 914109 914130 914132 914157 914175 914183 914199 914227 914276 914306 914360 914387 914444 914474 914486 914489
914546 914550 914558 914595 914606 914608 914618 914626 914631 914699 914702 914712 914717 914738 914801 914803 914824 914841 914843 914860 914863 914871 914882 914883 914899
914913 914916 914949 914971 915002 915006 915009 915023 915037 915047 915048 915057 915059 915060 915062 915082 915091 915101 915111 915117 915128 915136 915144 915150 915153
915155 915164 915194 915218 915275 915279 915296 915313 915324 915355 915376 915379 915392 915411 915414 915416 915417 915423 915424 915425 915427 915456 915481 915504 915561
915583 915586 915592 915594 915595 915596 915598 915600 915611 915612 915616 915639 915647 915648 915661 915663 915666 915685 915708 915709 915714 915718 915722 915730 915732
915734 915736 915740 915743 915744 915748 915749 915751 915752 915755 915765 915766 915783 915787 915788 915796 915797 915837 915863 915880 915884 915917 915921 915922 915935
915946 915959 915964 915974 915977 916020 916042 916055 916065 916078 916095 916102 916105 916117 916129 916132 916172 916174 916182 916197 916200 916212 916220 916227 916259
916274 916276 916277 916295 916296 916345 916352 916353 916364 916391 916395 916411 916430 916456 916479 916495 916538 916545 916546 916553 916557 916571 916592 916639 916643
916654 916667 916728 916754 916778 916789 916799 916807 916823 916825 916828 916851 916881 916887 916891 916898 916914 916924 916931 916949 916963 916965 916997 917013 917033
917039 917041 917049 917063 917064 917090 917108 917110 917125 917142 917192 917240 917268 917291 917292 917311 917322 917356 917379 917381 917419 917424 917426 917433 917464
917469 917490 917537 917547 917558 917563 917629 917635 917651 917652 917653 917658 917661 917681 917694 917701 917747 917759 917793 917794 917849 917865 917886 917925 917947
917950 917959 917969 917976 918002 918053 918088 918217 918304 918350 918394 918550 918583 918593 918607 918615 918637 918650 918657 918662 918667 918670 918673 918686 918705
918726 918729 918732 918735 918756 918770 918785 918795 918798 918799 918803 918805 918809 918858 918881 918895 918907 918912 918918 918920 918927 918928 918929 918933 918934
918938 918948 918949 918952 918965 918976 918979 918980 918982 919001 919013 919017 919018 919070 919087 919092 919093 919097 919100 919105 919109 919112 919125 919131 919137
919141 919143 919144 919150 919162 919163 919181 919182 919192 919199 919202 919203 919220 919222 919223 919230 919234 919239 919255 919259 919269 919288 919314 919325 919331
919332 919346 919349 919353 919355 919356 919361 919366 919369 919375 919385 919388 919392 919401 919411 919413 919422 919443 919449 919466 919473 919476 919501 919506 919507
919535 919562 919568 919585 919586 919587 919589 919597 919629 919640 919644 919647 919661 919681 919710 919718 919721 919738 919762 919763 919771 919773 919779 919783 919785
919805 919808 919812 919815 919828 919829 919830 919845 919851 919852 919857 919860 919872 919880 919881 919890 919903 919915 919920 919936 919955 919961 919976 919984 919991
920018 920022 920029 920055 920067 920084 920096 920108 920119 920123 920124 920142 920146 920182 920209 920210 920215 920228 920239 920240 920273 920295 920306 920308 920320
920333 920334 920336 920338 920353 920383 920409 920418 920427 920436 920442 920466 920472 920474 920476 920490 920492 920497 920522 920528 920538 920557 920561 920567 920571
920592 920595 920634 920636 920640 920646 920650 920656 920668 920672 920678 920688 920704 920734 920735 920736 920739 920743 920744 920748 920751 920785 920799 920818 920819
920825 920831 920847 920848 920858 920881 920884 920887 920896 920924 920933 920938 920939 920943 920957 920964 920983 921000 921008 921022 921027 921032 921044 921069 921070
921071 921072 921075 921083 921086 921093 921094 921118 921122 921132 921142 921175 921179 921182 921193 921217 921219 921244 921262 921266 921272 921284 921289 921292 921296
921304 921305 921317 921331 921335 921341 921344 921345 921353 921354 921379 921385 921402 921418 921422 921434 921468 921474 921492 921494 921500 921505 921530 921548 921555
921560 921583 921606 921610 921620 921628 921648 921649 921650 921657 921658 921665 921676 921679 921711 921726 921730 921735 921751 921752 921758 921765 921770 921783 921786
921792 921807 921808 921811 921812 921816 921879 921888 921905 921906 921939 921948 921952 921956 921997 922027 922049 922050 922054 922068 922069 922081 922092 922101 922121
922126 922127 922132 922136 922138 922139 922142 922170 922187 922190 922209 922221 922224 922229 922232 922251 922252 922256 922269 922273 922300 922302 922318 922321 922337
922338 922360 922369 922385 922403 922407 922408 922420 922431 922435 922436 922446 922448 922471 922482 922484 922501 922509 922520 922541 922543 922544 922550 922573 922578
922589 922594 922626 922659 922661 922663 922689 922695 922711 922713 922723 922740 922741 922753 922759 922760 922765 922771 922778 922779 922801 922806 922840 922848 922856
922861 922864 922881 922904 922908 922911 922918 922921 922928 922931 922937 922942 922964 922968 922973 922976 923016 923024 923031 923034 923035 923036 923037 923038 923039
923041 923074 923075 923084 923104 923105 923106 923109 923134 923150 923153 923178 923183 923189 923194 923205 923226 923232 923256 923259 923267 923290 923303 923329 923362
923366 923376 923386 923388 923394 923418 923419 923422 923431 923447 923452 923463 923472 923473 923476 923482 923506 923516 923533 923537 923557 923567 923569 923570 923582
923583 923588 923591 923596 923597 923607 923615 923625 923629 923630 923649 923651 923663 923664 923668 923670 923687 923689 923698 923701 923702 923719 923726 923731 923735
923736 923739 923746 923758 923767 923770 923779 923788 923790 923796 923797 923800 923812 923825 923832 923833 923835 923838 923839 923873 923876 923888 923889 923905 923925
923943 923952 923954 923979 923994 923996 924017 924018 924024 924027 924050 924051 924054 924088 924090 924091 924098 924105 924117 924131 924140 924144 924157 924164 924165
924173 924191 924197 924200 924207 924226 924243 924257 924260 924267 924268 924288 924292 924339 924340 924342 924346 924350 924361 924364 924368 924370 924371 924373 924374
924375 924376 924379 924390 924403 924411 924416 924417 924426 924442 924454 924476 924488 924500 924508 924520 924524 924531 924533 924563 924569 924573 924579 924584 924602
924612 924628 924633 924652 924653 924661 924663 924669 924673 924687 924694 924708 924726 924728 924757 924762 924765 924779 924783 924799 924802 924803 924804 924806 924815
924824 924832 924833 924835 924847 924852 924866 924889 924910 924918 924929 924936 924940 924945 924948 924955 924959 924960 924966 924982 924983 924996 925001 925006 925013
925029 925035 925040 925041 925046 925049 925062 925067 925072 925084 925091 925100 925103 925128 925144 925155 925181 925187 925188 925192 925196 925208 925211 925216 925225
925246 925254 925259 925268 925294 925309 925322 925328 925348 925354 925359 925372 925384 925396 925398 925403 925419 925420 925461 925482 925510 925515 925518 925527 925530
925577 925597 925610 925614 925615 925616 925630 925635 925636 925647 925648 925655 925664 925680 925706 925711 925725 925737 925746 925747 925759 925761 925766 925774 925777
925796 925806 925813 925827 925832 925833 925842 925850 925857 925862 925864 925867 925874 925876 925884 925890 925891 925901 925902 925909 925911 925912 925915 925925 925926
925930 925935 925952 925964 925966 925968 925980 925981 925982 925985 925990 925999 926011 926027 926029 926050 926057 926073 926110 926113 926114 926115 926119 926121 926128
926134 926144 926155 926156 926196 926205 926218 926223 926231 926241 926242 926258 926260 926261 926279 926296 926301 926304 926310 926315 926321 926322 926333 926334 926338
926342 926343 926344 926355 926360 926363 926375 926379 926380 926389 926397 926401 926406 926409 926410 926422 926423 926427 926428 926440 926461 926462 926471 926477 926482
926483 926487 926491 926502 926520 926538 926546 926560 926563 926576 926590 926601 926609 926612 926625 926633 926634 926642 926644 926656 926659 926660 926663 926692 926695
926698 926701 926706 926713 926716 926720 926721 926732 926733 926743 926748 926757 926773 926787 926802 926817 926848 926858 926864 926871 926872 926873 926875 926896 926922
926926 926936 926939 926990 926999 927000 927006 927009 927017 927036 927040 927052 927054 927060 927077 927078 927080 927081 927083 927086 927093 927099 927110 927111 927125
927129 927133 927139 927157 927161 927169 927173 927187 927204 927211 927222 927229 927231 927234 927247 927252 927253 927256 927275 927313 927326 927328 927331 927353 927355
927379 927380 927384 927390 927394 927433 927446 927452 927464 927472 927476 927499 927512 927517 927518 927520 927522 927538 927543 927551 927559 927560 927561 927562 927567
927573 927581 927592 927599 927617 927619 927622 927644 927652 927661 927665 927674 927688 927697 927706 927712 927728 927738 927786 927788 927797 927808 927809 927816 927817
927821 927854 927858 927863 927869 927887 927901 927902 927917 927919 927924 927928 927934 927954 927965 927966 927967 927977 927990 927998 928005 928019 928022 928023 928025
928035 928039 928085 928097 928101 928106 928115 928119 928150 928161 928191 928206 928214 928230 928234 928248 928251 928254 928256 928257 928265 928276 928281 928283 928292
928294 928298 928299 928304 928305 928320 928322 928331 928343 928366 928372 928378 928382 928391 928396 928405 928411 928422 928423 928456 928460 928473 928480 928482 928521
928542 928554 928561 928580 928586 928594 928595 928610 928614 928617 928630 928631 928632 928652 928658 928664 928670 928674 928691 928702 928709 928710 928711 928719 928727
928734 928737 928740 928750 928751 928782 928783 928790 928792 928793 928806 928844 928862 928873 928882 928883 928898 928899 928901 928910 928919 928921 928939 928947 928954
928955 928959 928962 928970 928978 928998 929020 929021 929024 929032 929041 929045 929060 929066 929070 929072 929085 929096 929099 929107 929121 929135 929143 929144 929145
929158 929163 929164 929169 929172 929176 929203 929217 929227 929230 929239 929248 929255 929273 929279 929286 929287 929309 929319 929321 929350 929360 929374 929377 929391
929393 929395 929397 929419 929420 929425 929436 929437 929441 929443 929444 929448 929464 929466 929476 929484 929488 929492 929508 929515 929549 929561 929571 929580 929581
929584 929590 929600 929605 929620 929632 929654 929659 929671 929672 929696 929709 929715 929731 929736 929738 929751 929753 929757 929759 929762 929765 929772 929776 929797
929800 929807 929810 929841 929847 929873 929879 929886 929890 929907 929911 929912 929937 929940 929946 929958 929960 929992 930001 930004 930010 930013 930033 930035 930053
930058 930066 930074 930082 930083 930107 930112 930116 930126 930127 930129 930165 930166 930186 930190 930201 930202 930204 930229 930243 930250 930261 930269 930274 930275
930302 930310 930319 930354 930355 930364 930366 930378 930379 930382 930390 930393 930400 930410 930418 930435 930437 930442 930445 930448 930453 930455 930461 930465 930474
930477 930478 930480 930488 930500 930502 930506 930508 930511 930512 930518 930529 930539 930559 930560 930576 930584 930617 930627 930632 930633 930639 930642 930645 930649
930651 930652 930658 930661 930697 930698 930701 930704 930707 930731 930751 930776 930794 930800 930806 930808 930814 930817 930823 930825 930828 930832 930837 930843 930849
930873 930885 930898 930901 930907 930926 930933 930940 930960 930961 930978 930983 930987 930992 931035 931043 931049 931053 931060 931061 931073 931079 931085 931100 931111
931113 931117 931124 931135 931144 931152 931157 931184 931186 931204 931216 931224 931232 931233 931239 931244 931248 931258 931262 931271 931273 931277 931278 931280 931283
931295 931296 931305 931320 931321 931324 931326 931339 931346 931351 931357 931371 931379 931381 931385 931392 931408 931419 931432 931448 931451 931452 931456 931471 931483
931490 931494 931495 931499 931500 931517 931523 931532 931568 931589 931590 931605 931611 931620 931626 931631 931658 931663 931672 931702 931728 931750 931758 931759 931769
931770 931778 931779 931790 931796 931804 931807 931814 931833 931852 931853 931856 931858 931867 931869 931870 931887 931889 931891 931896 931910 931931 931939 931953 931954
931957 931979 931982 931984 931994 932000 932002 932003 932013 932028 932042 932046 932058 932059 932067 932069 932070 932081 932118 932132 932133 932134 932150 932166 932172
932173 932176 932182 932220 932229 932232 932263 932265 932290 932302 932312 932314 932325 932329 932330 932366 932377 932393 932406 932420 932427 932434 932440 932444 932445
932446 932450 932456 932458 932460 932472 932484 932498 932509 932514 932516 932538 932542 932548 932559 932562 932563 932576 932577 932578 932584 932592 932607 932608 932613
932616 932621 932628 932657 932661 932672 932701 932706 932709 932712 932721 932726 932730 932732 932734 932741 932743 932745 932747 932757 932778 932794 932797 932803 932812
932813 932842 932846 932850 932851 932856 932865 932872 932895 932896 932901 932939 932941 932949 932960 932966 932977 932978 932981 932982 932998 933001 933002 933009 933010
933013 933030 933032 933062 933069 933117 933138 933139 933171 933177 933191 933211 933215 933254 933275 933278 933283 933284 933291 933296 933302 933308 933315 933318 933322
933334 933364 933375 933390 933459 933464 933470 933474 933488 933494 933499 933511 933524 933542 933554 933560 933569 933576 933581 933590 933591 933625 933633 933638 933667
933670 933676 933692 933699 933702 933719 933732 933733 933745 933765 933769 933776 933779 933782 933783 933796 933807 933813 933817 933824 933832 933836 933838 933852 933856
933858 933859 933860 933866 933868 933874 933887 933893 933896 933900 933906 933925 933942 933952 933960 933974 933983 933989 933996 934005 934010 934018 934020 934022 934047
934049 934057 934061 934072 934076 934080 934108 934124 934131 934133 934149 934150 934176 934177 934180 934182 934191 934198 934199 934205 934209 934220 934258 934259 934280
934303 934322 934323 934331 934344 934346 934352 934354 934359 934396 934403 934407 934410 934416 934420 934421 934422 934426 934434 934441 934453 934455 934457 934466 934482
934499 934507 934537 934547 934549 934557 934560 934561 934563 934580 934582 934591 934600 934611 934625 934637 934646 934676 934690 934692 934693 934712 934714 934730 934736
934744 934753 934754 934773 934782 934795 934807 934820 934823 934838 934847 934856 934862 934868 934878 934902 934911 934916 934930 934938 934945 934956 934965 934966 934977
934984 934985 934986 935015 935027 935028 935030 935051 935057 935058 935075 935085 935089 935100 935101 935111 935114 935131 935139 935146 935155 935189 935200 935201 935209
935210 935217 935227 935233 935238 935240 935251 935257 935262 935265 935266 935279 935287 935291 935298 935301 935303 935321 935335 935358 935381 935386 935391 935393 935403
935405 935419 935420 935434 935440 935443 935477 935483 935487 935489 935494 935524 935536 935542 935559 935563 935574 935582 935594 935595 935605 935609 935612 935633 935642
935645 935646 935651 935653 935657 935659 935681 935682 935693 935696 935697 935712 935722 935730 935735 935736 935743 935752 935755 935763 935775 935782 935788 935789 935801
935831 935837 935843 935848 935864 935879 935883 935888 935895 935899 935904 935920 935928 935938 935944 935950 935955 935970 935973 935974 935977 935980 935985 935988 936005
936022 936033 936036 936049 936051 936061 936076 936093 936120 936134 936152 936167 936169 936189 936193 936194 936207 936220 936232 936247 936257 936261 936263 936275 936279
936283 936287 936288 936290 936294 936295 936302 936303 936327 936340 936361 936365 936371 936378 936430 936433 936442 936452 936457 936463 936477 936480 936487 936489 936500
936501 936516 936538 936547 936560 936564 936568 936571 936592 936601 936602 936611 936612 936643 936657 936663 936672 936680 936692 936699 936713 936731 936741 936746 936754
936777 936781 936785 936794 936798 936799 936802 936805 936810 936820 936841 936858 936861 936863 936873 936874 936875 936878 936896 936920 936933 936937 936938 936941 936960
936961 936963 936966 936968 936973 936976 936978 936984 936986 936987 936995 937003 937014 937016 937021 937022 937029 937038 937041 937043 937058 937089 937091 937101 937108
937109 937110 937111 937123 937125 937127 937131 937138 937141 937163 937166 937175 937179 937191 937192 937196 937199 937203 937218 937228 937251 937256 937268 937275 937284
937285 937299 937302 937305 937311 937312 937331 937338 937350 937371 937387 937390 937398 937407 937412 937413 937417 937424 937426 937443 937450 937452 937453 937456 937471
937492 937499 937500 937502 937505 937524 937528 937531 937551 937559 937563 937580 937601 937607 937611 937625 937630 937632 937642 937661 937663 937676 937677 937678 937683
937685 937695 937698 937708 937728 937729 937743 937770 937776 937786 937789 937802 937805 937812 937829 937833 937834 937842 937856 937857 937867 937908 937917 937918 937928
937932 937942 937945 937966 937974 937985 937986 937990 937994 937995 938032 938044 938060 938064 938068 938071 938076 938078 938082 938084 938089 938101 938107 938116 938126
938129 938130 938140 938148 938151 938156 938160 938163 938167 938169 938187 938189 938193 938194 938200 938202 938208 938210 938213 938231 938233 938238 938240 938255 938258
938262 938264 938281 938307 938312 938315 938328 938330 938338 938346 938367 938385 938409 938412 938420 938428 938438 938459 938467 938469 938472 938480 938495 938515 938524
938532 938546 938557 938559 938560 938564 938584 938592 938598 938612 938614 938624 938626 938635 938640 938644 938645 938648 938652 938658 938669 938671 938682 938687 938693
938703 938735 938748 938754 938755 938756 938769 938783 938787 938791 938805 938826 938840 938852 938863 938876 938886 938899 938903 938905 938914 938922 938968 938970 938971
938990 939000 939008 939011 939018 939019 939036 939040 939046 939058 939059 939070 939077 939093 939100 939108 939125 939159 939174 939178 939179 939182 939202 939208 939212
939214 939225 939227 939245 939248 939260 939262 939264 939269 939270 939272 939278 939279 939283 939293 939299 939301 939304 939324 939329 939331 939339 939342 939346 939348
939357 939361 939363 939371 939381 939382 939388 939389 939406 939408 939416 939419 939422 939440 939441 939446 939454 939455 939468 939469 939472 939481 939482 939516 939518
939524 939527 939531 939548 939564 939566 939568 939588 939599 939600 939601 939605 939617 939618 939626 939629 939681 939686 939687 939701 939709 939710 939714 939718 939735
939738 939745 939784 939794 939803 939804 939809 939814 939822 939824 939831 939838 939849 939850 939853 939868 939877 939882 939886 939889 939890 939897 939924 939927 939938
939949 939950 939954 939970 939991 940006 940007 940009 940012 940076 940092 940094 940106 940109 940114 940126 940144 940156 940175 940182 940194 940211 940214 940266 940271
940281 940287 940294 940295 940303 940337 940355 940372 940379 940407 940419 940420 940425 940431 940442 940448 940449 940450 940460 940470 940477 940479 940484 940489 940499
940511 940513 940517 940522 940531 940536 940537 940540 940548 940554 940565 940567 940570 940588 940612 940624 940633 940650 940652 940653 940654 940669 940686 940702 940706
940712 940723 940741 940745 940756 940758 940771 940780 940793 940794 940804 940809 940812 940818 940821 940824 940830 940838 940842 940846 940858 940877 940923 940928 940930
940949 940982 940990 940996 940999 941002 941033 941037 941048 941057 941059 941065 941068 941071 941090 941107 941117 941131 941132 941153 941170 941174 941198 941202 941221
941228 941233 941254 941256 941266 941267 941274 941275 941307 941316 941318 941319 941324 941337 941349 941356 941373 941374 941387 941394 941395 941396 941402 941407 941408
941426 941442 941471 941476 941479 941494 941500 941512 941522 941530 941545 941548 941550 941553 941568 941577 941600 941601 941605 941608 941623 941624 941626 941635 941643
941655 941659 941690 941712 941719 941744 941757 941759 941761 941764 941774 941792 941803 941827 941831 941835 941839 941855 941859 941866 941873 941884 941888 941893 941900
941902 941909 941935 941943 941961 941962 941964 941965 941972 941983 941987 942007 942012 942013 942018 942023 942024 942025 942029 942039 942048 942050 942059 942071 942073
942084 942089 942110 942130 942135 942149 942150 942164 942169 942195 942202 942207 942208 942209 942216 942227 942264 942271 942279 942284 942303 942326 942354 942355 942362
942367 942373 942378 942385 942397 942400 942410 942420 942438 942443 942451 942490 942497 942510 942511 942512 942513 942533 942536 942545 942554 942558 942561 942571 942579
942580 942596 942602 942611 942631 942638 942641 942651 942660 942663 942669 942692 942693 942696 942711 942712 942719 942744 942753 942756 942757 942774 942775 942788 942790
942793 942832 942835 942849 942850 942853 942855 942856 942891 942892 942918 942923 942945 942959 942968 942971 942976 942977 942978 942982 942990 942994 943016 943018 943026
943029 943031 943036 943042 943051 943059 943082 943103 943112 943128 943132 943135 943146 943168 943173 943180 943181 943182 943195 943210 943213 943214 943233 943235 943255
943269 943294 943295 943302 943306 943314 943318 943323 943325 943334 943335 943337 943349 943350 943356 943368 943377 943378 943380 943400 943403 943408 943413 943417 943421
943433 943439 943442 943474 943476 943535 943539 943541 943550 943560 943568 943574 943575 943589 943595 943596 943604 943624 943636 943647 943656 943663 943674 943707 943716
943720 943735 943752 943753 943767 943769 943770 943775 943791 943792 943821 943823 943828 943829 943833 943862 943869 943871 943887 943888 943901 943905 943915 943918 943924
943925 943964 943982 943986 943987 943990 944002 944013 944022 944024 944037 944040 944044 944059 944068 944073 944074 944077 944084 944085 944092 944101 944104 944105 944109
944110 944125 944140 944141 944155 944170 944179 944181 944190 944201 944205 944216 944223 944230 944232 944293 944295 944298 944301 944315 944316 944366 944375 944383 944384
944393 944399 944415 944418 944419 944434 944461 944465 944483 944486 944491 944494 944495 944496 944497 944499 944501 944510 944513 944520 944521 944537 944565 944575 944577
944578 944585 944602 944608 944613 944622 944630 944631 944635 944637 944668 944676 944713 944714 944715 944716 944728 944743 944744 944750 944752 944763 944777 944785 944795
944801 944802 944813 944820 944827 944838 944866 944869 944878 944895 944925 944932 944951 944958 944964 944974 944978 944981 944988 944994 944997 945001 945003 945030 945037
945044 945046 945049 945051 945073 945081 945086 945090 945091 945101 945111 945132 945138 945144 945147 945149 945158 945162 945175 945186 945197 945230 945240 945243 945260
945271 945273 945279 945284 945285 945288 945290 945292 945307 945321 945326 945327 945347 945353 945357 945361 945375 945389 945397 945399 945403 945405 945414 945417 945436
945448 945451 945458 945476 945478 945486 945488 945493 945508 945553 945561 945568 945574 945578 945589 945592 945598 945606 945608 945637 945643 945666 945676 945678 945679
945681 945706 945747 945750 945757 945769 945773 945791 945803 945805 945809 945815 945818 945826 945828 945834 945842 945857 945862 945877 945884 945904 945914 945917 945942
945961 945967 946011 946012 946015 946030 946037 946047 946051 946123 946127 946135 946140 946141 946177 946181 946182 946203 946206 946212 946217 946237 946241 946251 946267
946268 946273 946278 946280 946287 946300 946314 946316 946318 946320 946328 946331 946364 946366 946375 946393 946406 946418 946420 946428 946460 946470 946475 946477 946488
946490 946507 946550 946578 946584 946598 946599 946614 946627 946628 946647 946654 946661 946663 946668 946687 946694 946695 946710 946730 946749 946753 946772 946787 946804
946817 946822 946844 946852 946855 946882 946885 946896 946914 946920 946921 946922 946923 946932 946933 946935 946936 946938 946957 946963 946967 946970 946972 946985 946986
946991 947009 947011 947013 947014 947018 947019 947026 947030 947046 947053 947054 947066 947071 947098 947110 947117 947121 947127 947135 947152 947157 947166 947174 947203
947208 947222 947243 947245 947269 947274 947286 947287 947295 947297 947305 947313 947322 947329 947330 947340 947346 947352 947354 947386 947389 947396 947402 947410 947412
947423 947434 947437 947438 947454 947468 947470 947473 947481 947484 947531 947532 947533 947558 947562 947570 947578 947584 947587 947595 947599 947601 947612 947621 947629
947636 947638 947660 947661 947662 947665 947691 947694 947699 947705 947710 947721 947726 947731 947767 947770 947778 947781 947784 947791 947796 947798 947807 947825 947828
947829 947843 947845 947849 947850 947859 947862 947867 947874 947883 947885 947892 947897 947898 947914 947934 947951 947953 947954 947981 947982 948014 948016 948034 948042
948045 948047 948067 948071 948088 948102 948105 948107 948116 948127 948141 948148 948161 948204 948205 948207 948214 948218 948238 948241 948246 948255 948260 948264 948274
948291 948313 948327 948334 948355 948358 948373 948377 948401 948429 948445 948446 948468 948472 948474 948498 948510 948543 948552 948566 948568 948591 948593 948595 948598
948640 948644 948648 948675 948706 948716 948729 948744 948747 948772 948802 948807 948810 948811 948824 948846 948847 948854 948871 948890 948893 948901 948905 948912 948914
948945 948956 948958 948966 948967 948990 948997 948999 949011 949026 949029 949039 949040 949041 949044 949048 949071 949072 949088 949097 949103 949105 949109 949110 949114
949118 949125 949127 949134 949138 949142 949155 949161 949167 949173 949197 949209 949213 949254 949261 949280 949311 949318 949330 949334 949351 949355 949358 949360 949367
949369 949379 949380 949384 949389 949390 949395 949406 949410 949413 949425 949430 949437 949447 949448 949484 949490 949509 949514 949543 949550 949561 949571 949597 949598
949600 949608 949615 949628 949630 949644 949647 949648 949683 949684 949695 949703 949717 949730 949734 949738 949753 949763 949774 949776 949785 949804 949811 949816 949817
949826 949856 949862 949864 949869 949870 949878 949891 949896 949921 949926 949934 949962 949979 949982 949983 949989 949992 950009 950014 950015 950019 950024 950025 950037
950049 950055 950058 950059 950060 950061 950088 950090 950092 950094 950101 950116 950136 950146 950171 950172 950175 950184 950185 950217 950261 950278 950279 950284 950287
950331 950338 950353 950372 950373 950383 950384 950397 950418 950420 950449 950453 950455 950456 950466 950480 950495 950506 950508 950510 950519 950526 950601 950603 950619
950628 950641 950647 950648 950652 950654 950660 950673 950684 950690 950708 950730 950749 950763 950803 950808 950810 950815 950830 950832 950835 950836 950838 950840 950843
950851 950873 950876 950891 950896 950897 950909 950924 950935 950941 950962 950963 950974 950981 950984 950989 951007 951015 951020 951049 951054 951069 951075 951089 951098
951108 951114 951117 951147 951153 951157 951174 951175 951176 951181 951204 951224 951228 951248 951250 951256 951257 951271 951277 951288 951297 951304 951308 951320 951335
951336 951350 951352 951353 951366 951370 951371 951383 951385 951390 951392 951404 951409 951411 951414 951423 951424 951425 951452 951467 951486 951489 951497 951505 951508
951529 951537 951543 951545 951549 951551 951577 951586 951596 951605 951624 951654 951665 951673 951689 951699 951700 951712 951726 951744 951752 951775 951779 951784 951789
951795 951806 951812 951818 951820 951839 951840 951853 951872 951891 951892 951905 951910 951916 951920 951922 951923 951924 951943 951975 952001 952005 952015 952026 952027
952029 952031 952032 952033 952036 952041 952044 952048 952049 952051 952060 952066 952068 952076 952098 952099 952123 952125 952131 952134 952137 952145 952166 952169 952182
952197 952212 952238 952245 952247 952250 952252 952254 952264 952269 952291 952293 952298 952299 952352 952354 952358 952367 952388 952394 952398 952400 952412 952414 952422
952424 952435 952436 952437 952441 952447 952449 952450 952468 952483 952484 952485 952497 952507 952511 952512 952521 952522 952526 952533 952562 952573 952586 952594 952612
952614 952623 952629 952630 952638 952677 952683

Regulon: 935524 targets
